FMN biosynthesis in Novilysobacter ciconiae

Class: Cofactor biosynthesis. Proteins placed by automatic annotation (unreviewed entries).

Sub-pathway: FMN from riboflavin (ATP route)
Step 1 of 1: riboflavin kinase (EC 2.7.1.26); FAD synthase (EC 2.7.7.2). Genes: INQ41_09010 (A0A7S6UEI2)
  riboflavin + ATP = FMN + ADP + H(+) [RHEA:14357]
  FMN + ATP + H(+) = FAD + diphosphate [RHEA:17237]
